Folate metabolism in Pseudomonas oleovorans MOIL14HWK12
Subsystem of AGORA2 Pseudomonas oleovorans MOIL14HWK12, a genome-scale metabolic model of Pseudomonas oleovorans MOIL14HWK12, version 2.01. It holds 25 reactions and 20 genes.
Reactions are grouped by the subsystem they have in other AGORA2 strains.

1. 4-amino-4-deoxychorismate synthase, EC 2.6.1.85
   chorismate + L-glutamine => 4-amino-4-deoxychorismate + L-glutamate  (cytoplasm)
   Genes: g.206609.CDS.1414 or g.206609.CDS.1414 or g.206609.CDS.319

2. 4-aminobenzoate synthase, EC 4.1.3.38
   4-amino-4-deoxychorismate => 4-Aminobenzoate + proton + Pyruvate  (cytoplasm)
   Genes: g.206609.CDS.804

3. dihydropteroate synthase, EC 2.5.1.15
   2-Amino-4-hydroxy-6-hydroxymethyl-7,8-dihydropteridine + 4-Aminobenzoate => Dihydropteroate + Water  (cytoplasm)
   Genes: g.206609.CDS.4390

4. dihydrofolate synthase, EC 6.3.2.12
   ATP + Dihydropteroate + L-glutamate => ADP + 7,8-Dihydrofolate + proton + hydrogenphosphate  (cytoplasm)
   Genes: g.206609.CDS.1313 and g.206609.CDS.1313

5. dihydrofolate reductase, EC 1.5.1.3
   7,8-Dihydrofolate + Nicotinamide adenine dinucleotide phosphate <=> Folate + Nicotinamide adenine dinucleotide phosphate - reduced  (cytoplasm)
   Genes: g.206609.CDS.3472 or g.206609.CDS.4255

6. Dihydrofolate Reductase, EC 1.5.1.3
   7,8-Dihydrofolate + proton + Nicotinamide adenine dinucleotide phosphate - reduced <=> Nicotinamide adenine dinucleotide phosphate + 5,6,7,8-Tetrahydrofolate  (cytoplasm)
   Genes: g.206609.CDS.3472 or g.206609.CDS.4255

7. TetrahydrofolateL-glutamate gamma-ligase (ADP-forming), EC 6.3.2.17
   ATP + L-glutamate + 5,6,7,8-Tetrahydrofolate => ADP + proton + hydrogenphosphate + Tetrahydrofolyl-[Glu](2)  (cytoplasm)
   Genes: g.206609.CDS.1313 and g.206609.CDS.1313

8. Glutamate formiminotransferase (EC 2.1.2.5) @ Glutamate formyltransferase
   5-Formiminotetrahydrofolate + L-glutamate <=> N-Formimidoyl-L-glutamate + proton + 5,6,7,8-Tetrahydrofolate  (cytoplasm)
   Genes: g.206609.CDS.2565

9. Glycine Cleavage System, EC 2.1.2.10
   Glycine + Nicotinamide adenine dinucleotide + 5,6,7,8-Tetrahydrofolate => Carbon dioxide + 5,10-Methylenetetrahydrofolate + Nicotinamide adenine dinucleotide - reduced + Ammonium  (cytoplasm)
   Genes: g.206609.CDS.2938

10. methylenetetrahydrofolate reductase NADPH2, EC 1.5.1.20
   5-Methyltetrahydrofolate + Nicotinamide adenine dinucleotide phosphate <=> 2 proton + 5,10-Methylenetetrahydrofolate + Nicotinamide adenine dinucleotide phosphate - reduced  (cytoplasm)
   Genes: g.206609.CDS.3086

11. Methylenetetrahydrofolate Dehydrogenase (NADP), EC 1.5.1.5
   5,10-Methylenetetrahydrofolate + Nicotinamide adenine dinucleotide phosphate <=> 5,10-Methenyltetrahydrofolate + Nicotinamide adenine dinucleotide phosphate - reduced  (cytoplasm)
   Genes: g.206609.CDS.4100 and g.206609.CDS.4100

12. aminomethyltransferase
   5-formyltetrahydrofolate(2-) + proton <=> Water + 5,10-Methenyltetrahydrofolate  (cytoplasm)
   Genes: g.206609.CDS.2938

13. Formiminotetrahydrofolate Cyclodeaminase (Ec 4.3.1.4), EC 3.2.1.18
   5-Formiminotetrahydrofolate + 2 proton <=> 5,10-Methenyltetrahydrofolate + Ammonium  (cytoplasm)
   Genes: g.206609.CDS.1652

14. Methenyltetrahydrofolate Cyclohydrolase, EC 3.5.4.9
   Water + 5,10-Methenyltetrahydrofolate <=> 10-Formyltetrahydrofolate + proton  (cytoplasm)
   Genes: g.206609.CDS.4100 and g.206609.CDS.4100

15. Folylpolyglutamate Synthetase (10Fthf), EC 6.3.2.17
   10-Formyltetrahydrofolate + ATP + 4 L-glutamate => 10-formyltetrahydrofolate-[Glu](5) + ADP + 3 Water + proton + hydrogenphosphate  (cytoplasm)
   Genes: g.206609.CDS.1313 and g.206609.CDS.1313

16. formyltetrahydrofolate deformylase, EC 3.5.1.10
   10-Formyltetrahydrofolate + Water => Formate + proton + 5,6,7,8-Tetrahydrofolate  (cytoplasm)
   Genes: g.206609.CDS.3598 or g.206609.CDS.2172

17. dihydropteroate synthase, EC 2.5.1.15
   2-Amino-4-hydroxy-6-hydroxymethyl-7,8-dihydropteridine diphosphate + 4-Aminobenzoate => Dihydropteroate + Diphosphate  (cytoplasm)
   Genes: g.206609.CDS.4390

18. alkaline phosphatase (Dihydroneopterin), EC 3.1.3.1
   7,8-dihydroneopterin 3-triphosphate(4-) + 3 Water => Dihydroneopterin + 2 proton + 3 hydrogenphosphate  (cytoplasm)

19. dihydroneopterin aldolase, EC 4.1.2.25
   Dihydroneopterin => 2-Amino-4-hydroxy-6-hydroxymethyl-7,8-dihydropteridine + glycolaldehyde  (cytoplasm)
   Genes: g.206609.CDS.1474

20. 2-amino-4-hydroxy-6-hydroxymethyldihydropteridine diphosphokinase, EC 2.7.6.3
   2-Amino-4-hydroxy-6-hydroxymethyl-7,8-dihydropteridine + ATP => 2-Amino-4-hydroxy-6-hydroxymethyl-7,8-dihydropteridine diphosphate + AMP + proton  (cytoplasm)
   Genes: g.206609.CDS.1765 or g.206609.CDS.1638

21. 5-Formethyltetrahydrofolate Cyclo-Ligase, EC 6.3.3.2
   5-formyltetrahydrofolate(2-) + ATP => ADP + 5,10-Methenyltetrahydrofolate + hydrogenphosphate  (cytoplasm)
   Genes: g.206609.CDS.2585

22. GTP 7, 8-8, 9-Dihydrolase, EC 3.5.4.16
   GTP + Water => Formamidopyrimidine nucleoside triphosphate  (cytoplasm)
   Genes: g.206609.CDS.1891 or g.206609.CDS.4089

23. Formamidopyrimidine Nucleoside Triphosphate 7, 8-8, 9-Dihydrolase, EC 3.5.4.16
   Formamidopyrimidine nucleoside triphosphate + Water => 2,5-Diaminopyrimidine nucleoside triphosphate + Formate + proton  (cytoplasm)
   Genes: g.206609.CDS.1891 or g.206609.CDS.4089

24. GTP 7, 8-8, 9-Dihydrolase, EC 3.5.4.16
   2,5-Diaminopyrimidine nucleoside triphosphate => 2,5-Diamino-6-(5-triphosphoryl-3,4-trihydroxy-2-oxopentyl)- amino-4-oxopyrimidine  (cytoplasm)
   Genes: g.206609.CDS.1891 or g.206609.CDS.4089

25. 2-Amino-4-Hydroxy-6- (Erythro-1, 2, 3-Trihydroxypropyl) Dihydropteridine Triphosphate 7, 8-8, 9-Dihydrolase, EC 3.5.4.16
   7,8-dihydroneopterin 3-triphosphate(4-) + Water => 2,5-Diamino-6-(5-triphosphoryl-3,4-trihydroxy-2-oxopentyl)- amino-4-oxopyrimidine  (cytoplasm)
   Genes: g.206609.CDS.1891 or g.206609.CDS.4089

Genes: g.206609.CDS.804, g.206609.CDS.1414, g.206609.CDS.319, g.206609.CDS.3472, g.206609.CDS.4255, g.206609.CDS.1313, g.206609.CDS.1474, g.206609.CDS.4390, g.206609.CDS.2938, g.206609.CDS.1652, g.206609.CDS.2585, g.206609.CDS.3598, g.206609.CDS.2172, g.206609.CDS.2565, g.206609.CDS.1765, g.206609.CDS.1638, g.206609.CDS.3086, g.206609.CDS.4100, g.206609.CDS.1891, g.206609.CDS.4089